L-arginine biosynthesis in Kaistella flava (ex Peng et al. 2021)

Class: Amino-acid biosynthesis. Proteins placed by automatic annotation (unreviewed entries).

Sub-pathway: N(2)-acetyl-L-ornithine from L-glutamate
Step 2 of 4: acetylglutamate kinase (EC 2.7.2.8). Genes: argB (Q73A0000_01565, A0A7M2Y4T6)
  N-acetyl-L-glutamate + ATP = N-acetyl-L-glutamyl 5-phosphate + ADP [RHEA:14629]
Step 3 of 4: N-acetyl-gamma-glutamyl-phosphate reductase (EC 1.2.1.38). Genes: argC (Q73A0000_01550, A0A7M2Y4G9)
  N-acetyl-L-glutamate 5-semialdehyde + phosphate + NADP(+) = N-acetyl-L-glutamyl 5-phosphate + NADPH + H(+) [RHEA:21588]

Sub-pathway: carbamoyl phosphate from bicarbonate
Step 1 of 1: carbamoyl-phosphate synthase (glutamine-hydrolyzing) (EC 6.3.5.5). Genes: carA (Q73A0000_01590, A0A7M2Y675)
  hydrogencarbonate + L-glutamine + 2 ATP + H2O = carbamoyl phosphate + L-glutamate + 2 ADP + phosphate + 2 H(+) [RHEA:18633]
  L-glutamine + H2O = L-glutamate + NH4(+) [RHEA:15889]
Step 1 of 1: carbamoyl-phosphate synthase (glutamine-hydrolyzing) (EC 6.3.5.5); carbamoyl-phosphate synthase (ammonia) (EC 6.3.4.16). Genes: carB (Q73A0000_01595, A0A7M2Y4W1)
  hydrogencarbonate + L-glutamine + 2 ATP + H2O = carbamoyl phosphate + L-glutamate + 2 ADP + phosphate + 2 H(+) [RHEA:18633]
  hydrogencarbonate + NH4(+) + 2 ATP = carbamoyl phosphate + 2 ADP + phosphate + 2 H(+) [RHEA:18029]

Sub-pathway: L-arginine from L-ornithine and carbamoyl phosphate
Step 3 of 3: argininosuccinate lyase (EC 4.3.2.1). Genes: argH (Q73A0000_01575, A0A7M2Y6S9)
  2-(N(omega)-L-arginino)succinate = fumarate + L-arginine [RHEA:24020]

Not placed at a step:
Member: N-succinylornithine carbamoyltransferase (EC 2.1.3.11). Genes: argF' (Q73A0000_01560, A0A7M2Y5L2)
  N(2)-succinyl-L-ornithine + carbamoyl phosphate = N(2)-succinyl-L-citrulline + phosphate + H(+) [RHEA:25884]
Other members. Genes: Q73A0000_01545 (A0A7M2Y4V1)
